A KEGG organism pathway
Organism: Nitrosomonas eutropha (Prokaryotes > Bacteria > Betaproteobacteria > Nitrosomonas)
Genes are placed on KEGG's reference pathway by orthology. The organism may not use every step.

## Reactions
  Acetyl-CoA <=> Acetoacetyl-CoA. 2 Acetyl-CoA <=> CoA + Acetoacetyl-CoA (R00238, EC 2.3.1.9). Catalysed by acetyl-CoA C-acetyltransferase: Neut_0610.
  Succinate semialdehyde => Succinate. Succinate semialdehyde + NAD+ + H2O <=> Succinate + NADH + H+ (R00713, EC 1.2.1.16). Catalysed by succinate-semialdehyde dehydrogenase / glutarate-semialdehyde dehydrogenase: Neut_0700.
  Succinate semialdehyde => Succinate. Succinate semialdehyde + NADP+ + H2O <=> Succinate + NADPH + H+ (R00714, EC 1.2.1.16, 1.2.1.79). Catalysed by succinate-semialdehyde dehydrogenase / glutarate-semialdehyde dehydrogenase: Neut_0700.
  Succinate <=> Fumarate. Quinone + Succinate <=> Hydroquinone + Fumarate (R02164, EC 1.3.5.1). Catalysed by succinate dehydrogenase flavoprotein subunit: Neut_2486; succinate dehydrogenase iron-sulfur subunit: Neut_0863; succinate dehydrogenase cytochrome b subunit: Neut_2484; succinate dehydrogenase membrane anchor subunit: Neut_2485.
  Pyruvate => (S)-2-Acetolactate. (S)-2-Acetolactate + CO2 <=> 2 Pyruvate (R00226, EC 2.2.1.6). Catalysed by acetolactate synthase I/II/III large subunit: Neut_1262; acetolactate synthase I/III small subunit: Neut_1261.
  (S)-3-Hydroxybutanoyl-CoA <=> Acetoacetyl-CoA. (S)-3-Hydroxybutanoyl-CoA + NAD+ <=> Acetoacetyl-CoA + NADH + H+ (R01975, EC 1.1.1.35). Catalysed by 3-hydroxyacyl-CoA dehydrogenase: Neut_0724.

This pathway is Butanoate metabolism - Nitrosomonas eutropha.
KEGG pathway net00650
Class: Metabolism > Carbohydrate metabolism
